A KEGG organism pathway
Organism: Ignavibacterium album (Prokaryotes > Bacteria > Ignavibacteriota > Ignavibacterium)
Derived from the reference map by orthology, which does not show that the pathway is active here.

Reactions
* 4-Methylcatechol => 2-Hydroxy-5-methyl-cis,cis-muconic semialdehyde. 4-Methylcatechol + Oxygen <=> 2-Hydroxy-5-methyl-cis,cis-muconic semialdehyde (R05295, EC 1.13.11.2). Catalysed by catechol 2,3-dioxygenase: IALB_2860.
* 2,3-Dihydroxytoluene => 2-Hydroxy-6-keto-2,4-heptadienoate. 2,3-Dihydroxytoluene + Oxygen <=> 2-Hydroxy-6-keto-2,4-heptadienoate (R04089, EC 1.13.11.2). Catalysed by catechol 2,3-dioxygenase: IALB_2860.

The pathway described above: Xylene degradation - Ignavibacterium album
KEGG pathway ial00622
Class: Metabolism > Xenobiotics biodegradation and metabolism
